Peptidoglycan biosynthesis in Lampropedia cohaerens

Class: Cell wall biogenesis. Proteins placed by automatic annotation (unreviewed entries).

Member: D-alanine--D-alanine ligase (EC 6.3.2.4). Genes: ddl (AAV94_08910, A0A0U1PYY8)
  2 D-alanine + ATP = D-alanyl-D-alanine + ADP + phosphate + H(+) [RHEA:11224]
Member: UDP-N-acetylmuramate dehydrogenase (EC 1.3.1.98). Genes: murB (AAV94_12795, A0A0U1PWW3)
  UDP-N-acetyl-alpha-D-muramate + NADP(+) = UDP-N-acetyl-3-O-(1-carboxyvinyl)-alpha-D-glucosamine + NADPH + H(+) [RHEA:12248]
Member: glutamate racemase (EC 5.1.1.3). Genes: murI (AAV94_07625, A0A0U1PZX9)
  L-glutamate = D-glutamate [RHEA:12813]
Member: UDP-N-acetylmuramoyl-L-alanine--D-glutamate ligase (EC 6.3.2.9). Genes: murD (AAV94_08930, A0A0U1PZ90)
  UDP-N-acetyl-alpha-D-muramoyl-L-alanine + D-glutamate + ATP = UDP-N-acetyl-alpha-D-muramoyl-L-alanyl-D-glutamate + ADP + phosphate + H(+) [RHEA:16429]
Member: UDP-N-acetylglucosamine 1-carboxyvinyltransferase (EC 2.5.1.7). Genes: murA (AAV94_05370, A0A0U1Q0I4)
  phosphoenolpyruvate + UDP-N-acetyl-alpha-D-glucosamine = UDP-N-acetyl-3-O-(1-carboxyvinyl)-alpha-D-glucosamine + phosphate [RHEA:18681]
Member: UDP-N-acetylmuramate--L-alanine ligase (EC 6.3.2.8). Genes: murC (AAV94_08915, A0A0U1PZ03)
  UDP-N-acetyl-alpha-D-muramate + L-alanine + ATP = UDP-N-acetyl-alpha-D-muramoyl-L-alanine + ADP + phosphate + H(+) [RHEA:23372]
Member: UDP-N-acetylmuramoyl-L-alanyl-D-glutamate--2,6-diaminopimelate ligase (EC 6.3.2.13). Genes: murE (AAV94_08945, A0A0U1PZ45)
  UDP-N-acetyl-alpha-D-muramoyl-L-alanyl-D-glutamate + meso-2,6-diaminopimelate + ATP = UDP-N-acetyl-alpha-D-muramoyl-L-alanyl-gamma-D-glutamyl-meso-2,6-diaminopimelate + ADP + phosphate + H(+) [RHEA:23676]
Member: peptidoglycan glycosyltransferase (EC 2.4.99.28). Genes: AAV94_14250 (A0A0U1PWK7), mtgA (AAV94_08795, A0A0U1PZ17), ftsW (AAV94_08925, A0A0U1PZF9), AAV94_04415 (A0A0U1Q1J6)
  [GlcNAc-(1->4)-Mur2Ac(oyl-L-Ala-gamma-D-Glu-L-Lys-D-Ala-D-Ala)](n)-di-trans,octa-cis-undecaprenyl diphosphate + beta-D-GlcNAc-(1->4)-Mur2Ac(oyl-L-Ala-gamma-D-Glu-L-Lys-D-Ala-D-Ala)-di-trans,octa-cis-undecaprenyl diphosphate = [GlcNAc-(1->4)-Mur2Ac(oyl-L-Ala-gamma-D-Glu-L-Lys-D-Ala-D-Ala)](n+1)-di-trans,octa-cis-undecaprenyl diphosphate + di-trans,octa-cis-undecaprenyl diphosphate + H(+) [RHEA:23708]
Member: UDP-N-acetylmuramoyl-tripeptide--D-alanyl-D-alanine ligase (EC 6.3.2.10). Genes: murF (AAV94_08940, A0A0U1PZ91)
  D-alanyl-D-alanine + UDP-N-acetyl-alpha-D-muramoyl-L-alanyl-gamma-D-glutamyl-meso-2,6-diaminopimelate + ATP = UDP-N-acetyl-alpha-D-muramoyl-L-alanyl-gamma-D-glutamyl-meso-2,6-diaminopimeloyl-D-alanyl-D-alanine + ADP + phosphate + H(+) [RHEA:28374]
Member: phospho-N-acetylmuramoyl-pentapeptide-transferase (EC 2.7.8.13). Genes: mraY (AAV94_08935, A0A0U1PZ37)
  UDP-N-acetyl-alpha-D-muramoyl-L-alanyl-gamma-D-glutamyl-meso-2,6-diaminopimeloyl-D-alanyl-D-alanine + di-trans,octa-cis-undecaprenyl phosphate = di-trans,octa-cis-undecaprenyl diphospho-N-acetyl-alpha-D-muramoyl-L-alanyl-D-glutamyl-meso-2,6-diaminopimeloyl-D-alanyl-D-alanine + UMP [RHEA:28386]
Member: undecaprenyldiphospho-muramoylpentapeptide beta-N-acetylglucosaminyltransferase (EC 2.4.1.227). Genes: murG (AAV94_08920, A0A0U1PZ00)
  di-trans,octa-cis-undecaprenyl diphospho-N-acetyl-alpha-D-muramoyl-L-alanyl-D-glutamyl-meso-2,6-diaminopimeloyl-D-alanyl-D-alanine + UDP-N-acetyl-alpha-D-glucosamine = di-trans,octa-cis-undecaprenyl diphospho-[N-acetyl-alpha-D-glucosaminyl-(1->4)]-N-acetyl-alpha-D-muramoyl-L-alanyl-D-glutamyl-meso-2,6-diaminopimeloyl-D-alanyl-D-alanine + UDP + H(+) [RHEA:31227]
Other members. Genes: ftsI (AAV94_08950, A0A0U1PYZ8), AAV94_09140 (A0A0U1PZ35), murJ (AAV94_01415, A0A0U1Q2V3), mrdA (AAV94_00530, A0A0U1Q3P2)
